Complex: Predicted complex FGF13-MTMR2-SCHIP1
Organism: Homo sapiens
Complex Portal accession: CPX-21800

Components:
SCHIP1 (Schwannomin-interacting protein 1, UniProt P0DPB3)
MTMR2 (Phosphatidylinositol-3,5-bisphosphate 3-phosphatase MTMR2, UniProt Q13614)
FGF13 (Fibroblast growth factor 13, UniProt Q92913)

hu.MAP: huMAP3_11157.1
Evidence: machine learning method evidence used in automatic assertion (ECO:0008004)